EMBL GEMs Lysobacter antibioticus ATCC 29479: Murein Biosynthesis
Organism: Lysobacter antibioticus ATCC 29479
11 reactions and 8 genes.
The model file names no subsystems; reactions are grouped by the subsystem or pathway that their identifiers have in BiGG, VMH, KEGG or MetaCyc, so a group may be only a fragment of its pathway.

1. Murein D,D-carboxypeptidase (murein5p3p) (periplasm) (MDDCP5pp), EC 3.4.16.4
   H2O + Two linked disacharide pentapeptide and tripeptide murein units (uncrosslinked, middle of chain) -> D-Alanine + Two linked disacharide tetrapeptide and tripeptide murein units (uncrosslinked, middle of chain)  (periplasm)
   Genes: WP_082639016.1

2. Murein polymerizing transglycosylase (MPTG)
   2 Undecaprenyl-diphospho-N-acetylmuramoyl-(N-acetylglucosamine)-L-ala-D-glu-meso-2,6-diaminopimeloyl-D-ala-D-ala [cytosol] -> 2 H+ [cytosol] + 2 Undecaprenyl diphosphate [cytosol] + Two linked disacharide pentapeptide murein units (uncrosslinked, middle of chain) [periplasm]
   Genes: WP_057919954.1 or WP_057970976.1 or WP_057972460.1 or WP_082638870.1 or (WP_057970976.1 and WP_057971141.1) or (WP_057971141.1 and WP_057972460.1) or (WP_057971141.1 and WP_082638870.1)

3. Murein crosslinking transpeptidase 1A:(A2pm->D-ala) (periplasm) (MCTP1App)
   Two linked disacharide pentapeptide murein units (uncrosslinked, middle of chain) -> D-Alanine + Two disacharide linked murein units, pentapeptide crosslinked tetrapeptide (A2pm->D-ala) (middle of chain)  (periplasm)
   Genes: WP_057972460.1 or WP_057972975.1 or WP_082638440.1 or WP_082638870.1

4. Murein D,D-carboxypeptidase (murein5px4p) (periplasm) (MDDCP1pp), EC 3.4.16.4
   H2O + Two disacharide linked murein units, pentapeptide crosslinked tetrapeptide (A2pm->D-ala) (middle of chain) -> D-Alanine + Two disacharide linked murein units, tetrapeptide corsslinked tetrapeptide (A2pm->D-ala) (middle of chain)  (periplasm)
   Genes: WP_082639016.1

5. Murein crosslinking transpeptidase 1B:(A2pm->A2pm) (periplasm) (MCTP1Bpp)
   Two linked disacharide pentapeptide murein units (uncrosslinked, middle of chain) -> D-Alanyl-D-alanine + Two disacharide linked murein units, pentapeptide corsslinked tripeptide (A2pm->A2pm) (middle of chain)  (periplasm)
   Genes: WP_057972460.1 or WP_082638870.1

6. Murein L,D-carboxypeptidase (murein5px3p) (periplasm) (MLDCP3App), EC 3.4.17.13
   H2O + Two disacharide linked murein units, pentapeptide corsslinked tripeptide (A2pm->A2pm) (middle of chain) -> D-Alanyl-D-alanine + Two disacharide linked murein units, tripeptide crosslinked tripeptide (A2pm->A2pm) (middle of chain)  (periplasm)

7. Murein D,D-carboxypeptidase (murein5p5p) (periplasm) (MDDCP3pp), EC 3.4.16.4
   H2O + Two linked disacharide pentapeptide murein units (uncrosslinked, middle of chain) -> D-Alanine + Two linked disacharide pentapeptide and tetrapeptide murein units (uncrosslinked, middle of chain)  (periplasm)
   Genes: WP_082639016.1

8. Murein D,D-carboxypeptidase (murein5p4p) (periplasm) (MDDCP4pp), EC 3.4.16.4
   H2O + Two linked disacharide pentapeptide and tetrapeptide murein units (uncrosslinked, middle of chain) -> D-Alanine + Two linked disacharide tetrapeptide murein units (uncrosslinked, middle of chain)  (periplasm)
   Genes: WP_082639016.1

9. Murein polymerizing transglycosylase 2 (three linked units) (MPTG2)
   Undecaprenyl-diphospho-N-acetylmuramoyl-(N-acetylglucosamine)-L-ala-D-glu-meso-2,6-diaminopimeloyl-D-ala-D-ala [cytosol] + Two linked disacharide pentapeptide murein units (uncrosslinked, middle of chain) [periplasm] -> H+ [cytosol] + Undecaprenyl diphosphate [cytosol] + Three linked disacharide pentapeptide murein units (uncrosslinked, middle of chain) [periplasm]
   Genes: WP_057919954.1 or WP_057970976.1 or WP_057972460.1 or WP_082638870.1 or (WP_057970976.1 and WP_057971141.1) or (WP_057971141.1 and WP_057972460.1) or (WP_057971141.1 and WP_082638870.1)

10. Murein crosslinking transpeptidase 1A:(A2pm->D-ala) (periplasm) (MCTP2App)
   Three linked disacharide pentapeptide murein units (uncrosslinked, middle of chain) -> 2 D-Alanine + Three disacharide linked murein units (pentapeptide crosslinked tetrapeptide (A2pm->D-ala) tetrapeptide corsslinked tetrapeptide (A2pm->D-ala)) (middle of chain)  (periplasm)
   Genes: WP_057972460.1 or WP_057972975.1 or WP_082638440.1 or WP_082638870.1

11. Murein D,D-carboxypeptidase (murein5px4px4p) (periplasm) (MDDCP2pp), EC 3.4.16.4
   H2O + Three disacharide linked murein units (pentapeptide crosslinked tetrapeptide (A2pm->D-ala) tetrapeptide corsslinked tetrapeptide (A2pm->D-ala)) (middle of chain) -> D-Alanine + Three disacharide linked murein units (tetrapeptide crosslinked tetrapeptide (A2pm->D-ala) & tetrapeptide corsslinked tetrapeptide (A2pm->D-ala)) (middle of chain)  (periplasm)
   Genes: WP_082639016.1